Organism: Brassica rapa
Source: PlantRegMap
Method: promoter motif matches that lie in conserved elements or pass the FunTFBS conservation filter

Targets with a functional binding site (FunTFBS) (202):
LOC103844385, LOC103861855, LOC103860430, LOC103854106, LOC103840185, LOC103870346, LOC103862250, LOC103860940, LOC103870223, LOC103844256, LOC103851989, LOC103846840, LOC103849153, LOC103839947, LOC103867792, LOC103850802, LOC103847001, LOC103858562, LOC103846535, LOC103854882, LOC103855787, LOC103837810, LOC103850606, LOC103865210, LOC103867307,
LOC103870468, LOC103847169, LOC103838412, LOC103845425, LOC103846576, LOC103832947, LOC103855125, LOC103866877, LOC103837477, LOC103841567, LOC103867629, LOC103850780, LOC103859519, LOC103867627, LOC103872132, LOC103870682, LOC103828444, LOC103853534, LOC103831094, LOC103848789, LOC103859148, LOC103837863, LOC103836006, LOC103853909, LOC103850194,
LOC103827950, LOC103860704, LOC103875139, LOC103836599, LOC103841557, LOC103862955, LOC103869490, LOC103847158, LOC103838341, LOC103860948, LOC103854320, LOC103874039, LOC103831173, LOC103835013, LOC103845594, LOC103830254, LOC103861647, LOC103857550, LOC103857754, LOC103841572, LOC103856304, LOC103856715, LOC103874118, LOC103854134, LOC103874126,
LOC103870641, LOC103833543, LOC103860950, LOC103871418, LOC103830019, LOC103842440, LOC103869998, LOC103861075, LOC103858241, LOC103858832, LOC103847973, LOC103854492, LOC103872665, LOC103857112, LOC103871554, LOC103856717, LOC103874721, LOC103836659, LOC103852044, LOC103831299, LOC103842175, LOC103869995, LOC103845763, LOC103844819, LOC103870819,
LOC103839375, LOC103859278, LOC103849117, LOC103849359, LOC103863022, LOC103845867, LOC103859149, LOC103830226, LOC103870639, LOC103864468, LOC103855785, LOC103846839, LOC103832189, LOC103836847, LOC103865784, LOC103862636, LOC103852164, LOC103864008, LOC103874936, LOC103852576, LOC103847593, LOC103827697, LOC103852574, LOC103835933, LOC103864337,
LOC103857613, LOC103845110, LOC103842385, LOC103854056, LOC103866868, LOC103855965, LOC103854801, LOC103831713, LOC103828393, LOC103865181, LOC103835104, LOC103868237, LOC103828164, LOC103863965, LOC103866234, LOC103841506, LOC103835288, LOC103845364, LOC103872314, LOC103839671, LOC103844749, LOC103871323, LOC103867344, LOC103853787, LOC103835103,
LOC103864202, LOC103832323, LOC103838528, LOC103861854, LOC103850607, LOC103840723, LOC103871109, LOC103859686, TRNAA-AGC, LOC103837998, TRNAL-CAG, LOC103849906, LOC103868293, LOC103859174, LOC103846483, LOC103844847, LOC103872568, LOC103875226, LOC103840996, LOC103858791, LOC103849764, LOC103859286, LOC103859774, LOC103832610, LOC103851274,
LOC103871298, LOC103831021, LOC103841556, LOC103860822, LOC103852519, LOC103858014, LOC103854965, LOC103836005, LOC103848641, LOC103837476, LOC103866816, LOC103832123, LOC103842497, LOC103870348, LOC103865112, LOC103834005, LOC103835289, LOC103853032, LOC103862891, LOC103838000, LOC103874819, LOC103868225, LOC103868373, LOC103830386, LOC103829609,
LOC103829636, LOC103871029

Targets with a motif in a conserved element (880):
LOC103851798, LOC103860908, LOC103859742, LOC103873315, LOC103855976, LOC103867240, LOC103831867, LOC103837290, LOC103841906, LOC103829004, LOC103865826, LOC103843376, LOC103862960, LOC103861675, LOC103871913, LOC103858135, LOC103831202, LOC103870349, LOC103830728, LOC103847192, LOC103839440, LOC103871190, LOC103854138, LOC103875394, LOC103845341,
LOC103868659, LOC103845772, LOC103864699, LOC103842832, LOC103830808, LOC103872287, LOC103844513, LOC103827583, LOC103856969, LOC103831687, LOC103840588, LOC103842211, LOC103838095, LOC103853962, LOC103850920, LOC103849942, LOC103871046, LOC103859776, LOC103829616, LOC103827803, LOC103839644, LOC103873281, LOC103840178, LOC103840611, LOC103864134,
LOC103850786, LOC103846871, LOC103844048, LOC103850866, LOC103834134, LOC103833124, LOC103866098, LOC103860230, LOC103851555, LOC103835942, LOC103874089, LOC103851645, LOC103867515, LOC103838929, LOC103836138, LOC103841075, LOC103866115, LOC103874254, LOC103847505, LOC103874633, LOC103844515, LOC103872608, LOC103874166, LOC103851542, LOC103856405,
LOC103836205, LOC103847144, LOC103843551, LOC103832102, LOC103856966, LOC103839289, LOC103843692, LOC103830476, LOC103835824, LOC103842833, LOC103839642, LOC103865336, LOC103851537, LOC103858066, LOC103836976, LOC103827737, LOC103850132, LOC103866480, LOC103870522, LOC103830509, LOC103834709, LOC103871121, LOC103835446, LOC103828345, LOC103872371,
LOC103845554, LOC103830478, LOC103848291, LOC103852899, LOC103844985, LOC103842178, LOC103864351, LOC103867450, LOC103842177, LOC103835930, LOC103856802, LOC103842443, LOC103858621, LOC103845412, LOC103874628, LOC103837497, LOC103855393, LOC103843218, LOC103871797, LOC103842054, LOC103855162, LOC103846412, LOC103832531, LOC103849151, LOC103843544,
LOC103856706, LOC103827505, LOC103871898, LOC103841366, LOC103857069, LOC103828779, LOC103843009, LOC103861037, LOC103872589, LOC103849092, LOC103843497, LOC103829391, LOC103866238, LOC103870425, LOC103870384, LOC103856800, LOC103870252, LOC103832216, LOC103829020, LOC103838718, LOC103830553, LOC103869366, LOC103839510, LOC103842372, LOC103856269,
LOC103828174, LOC103871135, LOC103855218, LOC103871721, LOC103873517, LOC103845242, LOC103847901, LOC103845250, LOC103828281, LOC103870595, LOC103839513, LOC103858189, LOC103855251, LOC103854781, LOC103830450, LOC103834465, LOC103874363, LOC103859183, LOC103838078, LOC103836705, LOC103847430, LOC103852823, LOC103830805, LOC103842629, LOC103860317,
LOC103853265, LOC103831595, LOC103852635, LOC103857919, LOC103828722, LOC103848069, LOC103832803, LOC103841744, LOC103847140, LOC103830233, LOC103873253, LOC103840717, LOC103872124, LOC103828203, LOC103857459, LOC103850213, LOC103827621, LOC103861224, LOC103867596, LOC103870552, LOC103841829, TRNAK-UUU, LOC103831019, LOC103832426, LOC103842364,
LOC103828042, LOC103841851, LOC103859456, LOC103844577, LOC103838195, LOC103855198, LOC103833050, LOC103851002, LOC103856361, LOC103828109, LOC103855957, LOC103848569, LOC103853336, LOC103839619, LOC103831024, LOC103851770, LOC103249158, LOC103872123, LOC103832503, LOC103867259, LOC103859085, TRNAY-GUA, LOC103867965, LOC103871897, LOC103832795,
LOC103846640, LOC103855876, LOC103856434, LOC103841960, LOC103829469, LOC103870492, LOC103840891, LOC103867529, LOC103867402, LOC103851491, LOC103842289, LOC103869826, LOC103870973, LOC103856985, LOC103845810, LOC103856064, TRNAT-CGU, LOC103874560, LOC103854070, LOC103848737, LOC103850865, LOC103846874, LOC103869601, LOC103829379, LOC103831720,
LOC103846403, LOC103837197, LOC103841300, LOC103850040, LOC103843682, LOC103861294, LOC103839659, LOC103846131, LOC103840373, LOC103872796, LOC103859268, LOC103868650, LOC103841624, LOC103833976, LOC103849563, LOC103847189, LOC103857070, LOC103856548, LOC103869941, LOC103871047, LOC103859302, TRNAN-GUU, LOC103859951, LOC103862248, LOC103830753,
LOC103836649, LOC103835693, LOC103866854, LOC103830191, LOC103834754, LOC103835356, LOC103847418, LOC103846117, LOC103852204, LOC103856464, LOC103831777, LOC103835042, LOC103873945, LOC103856609, LOC103836396, LOC103854858, LOC103828023, LOC103848206, LOC103871741, LOC103862195, LOC103871228, LOC103857579, LOC103841529, LOC103874586, LOC103839366,
LOC103847644, LOC103840510, LOC103837368, LOC103832556, LOC103855380, LOC103868063, LOC103833135, LOC103866872, LOC103838374, LOC103834307, LOC103829072, LOC103835635, LOC103851377, LOC103833850, LOC103835410, LOC103871072, LOC103827699, LOC103830856, LOC103866538, TRNAM-CAU, LOC103846110, LOC103859125, LOC103836089, LOC103865946, LOC103859987,
LOC103833323, LOC103870336, LOC103875289, LOC103858704, LOC103856002, LOC103850671, LOC103827714, LOC103839198, LOC103862349, LOC103865310, LOC103863902, LOC103833121, LOC103860740, LOC103828170, LOC103840391, LOC103853248, LOC103873331, LOC103857062, LOC103855275, LOC103834385, TRNAG-GCC, LOC103854265, LOC103844259, LOC103874338, LOC103857150,
LOC103852847, LOC103855913, LOC103870097, LOC103855058, LOC103855142, LOC103859748, LOC103853276, LOC103873174, LOC103850815, LOC103842096, LOC103828105, LOC103842689, LOC103841160, LOC103836514, LOC103834611, LOC103836467, LOC103872098, LOC103853829, LOC103852988, LOC103839367, LOC103843706, LOC103850680, LOC103871858, LOC103870636, LOC103857182,
LOC103872467, LOC103837859, LOC103846955, LOC103850821, LOC103866853, LOC103864292, LOC103831903, LOC103859096, LOC103862966, LOC103871408, LOC103861612, LOC103864020, LOC103846498, LOC103855281, LOC103849451, LOC103855574, LOC103851184, LOC103858574, LOC103835209, LOC103832530, LOC103847288, LOC103864295, LOC103835926, LOC103872239, LOC103838548,
LOC103857950, LOC103865500, LOC103839127, LOC103870528, LOC103870037, LOC103860743, LOC103870815, LOC103830323, LOC103857467, LOC103857074, LOC103858136, LOC103855445, LOC103841828, LOC103869106, LOC103830448, LOC103861626, LOC103866911, LOC103866654, LOC103834389, LOC103832473, LOC103860702, LOC103830541, LOC103838240, LOC103860574, LOC103870651,
LOC103872315, LOC103874364, LOC103829752, LOC103859109, LOC103872766, LOC103868894, LOC103829933, LOC103836968, LOC103858779, LOC103860558, LOC103836611, LOC103858289, LOC103865474, LOC103831848, LOC103857958, LOC103851799, LOC103851268, LOC103856010, LOC103850228, LOC103846660, LOC103832600, LOC103830550, LOC103843352, LOC103871138, LOC103835463,
LOC103854553, LOC103834156, LOC103855570, LOC103863211, LOC103866103, LOC103851854, LOC103845000, LOC103858739, LOC103835223, LOC103858821, LOC103856986, LOC103844616, LOC103866273, LOC103843464, LOC103871480, LOC103831560, LOC103846668, LOC103834830, LOC103857624, LOC103848738, LOC103855059, LOC103827829, TRNAV-AAC, LOC103827797, LOC103840999,
LOC103850493, LOC103867014, LOC103870189, LOC103854447, LOC103854242, LOC103865966, LOC103839449, LOC103863853, LOC103851197, LOC103829598, LOC103832239, LOC103856701, LOC103835008, LOC103866669, LOC103862226, LOC103858892, LOC103861228, LOC103837103, LOC103872574, LOC103845911, LOC103831605, LOC103828178, LOC103866049, LOC103838238, LOC103859267,
LOC103858025, LOC103853831, LOC103870829, LOC103862010, LOC103840621, LOC103857063, LOC103870624, LOC103843375, LOC103832177, LOC103828965, LOC103858376, LOC103872745, LOC103828796, LOC103853247, LOC103837904, LOC103870772, LOC103856378, LOC103866109, LOC103842937, LOC103849452, LOC103843818, LOC103837523, LOC103859192, LOC103835185, LOC103865522,
LOC103838009, LOC103872727, LOC103832341, LOC103841551, LOC103871197, LOC103856450, LOC103847575, TRNAD-GUC, LOC103831224, LOC103832673, LOC103835408, LOC103845766, LOC103848239, LOC103853257, LOC103861041, LOC103845418, LOC103866580, LOC103835694, LOC103855522, LOC103853144, LOC103842116, LOC103866576, LOC103874662, LOC103861598, LOC103863137,
LOC103864032, LOC103871700, LOC103851554, LOC103853790, LOC103831429, LOC103844200, LOC103846476, TRNAS-AGA, LOC103845338, LOC103869525, LOC103827676, LOC103875248, LOC103855408, LOC103838787, LOC103851408, LOC103874852, LOC103845312, LOC103857204, LOC103856908, LOC103838908, LOC103827802, LOC103854082, LOC103853859, LOC103874007, LOC103834884,
LOC103870069, LOC103833993, LOC103852607, LOC103863785, LOC103836403, TRNAE-CUC, LOC103845779, LOC103839325, LOC103831031, LOC103840821, LOC103837606, LOC103849723, LOC103838196, LOC103836927, LOC103865168, LOC103841639, LOC103855604, LOC103831860, LOC103832084, LOC103864070, LOC103850777, LOC103857197, LOC103830234, LOC103833619, LOC103843548,
LOC103859763, LOC103852968, LOC103846844, LOC103873196, LOC103871852, LOC103861624, LOC103854551, LOC103844663, LOC103872472, TRNAT-AGU, LOC103868826, LOC103837513, LOC103863493, LOC103828556, LOC103835687, LOC103848890, LOC103862267, LOC103855173, LOC103828846, LOC103850985, LOC103866233, LOC103855407, LOC103856689, LOC103859419, LOC103840034,
LOC103869974, LOC103858803, LOC103850236, LOC103841086, LOC103849736, LOC103870284, LOC103832104, LOC103834270, LOC103851754, LOC103866268, LOC103851724, LOC103831594, LOC103849030, LOC103837742, LOC103827991, LOC103832139, LOC103831688, LOC103870104, LOC103836202, LOC103845413, LOC103869514, LOC103859755, LOC103841958, LOC103873764, LOC103870213,
LOC103839227, LOC103834192, TRNAS-UGA, LOC103871481, LOC103830329, LOC103865929, LOC103869449, LOC103853789, LOC103855777, LOC103859008, LOC103856362, LOC103852717, LOC103869093, LOC103846968, LOC103872769, LOC103866240, LOC103845252, LOC103841562, LOC103855051, LOC103856063, LOC103838710, LOC103861842, LOC103843132, LOC103841977, LOC103850368,
LOC103861001, LOC103845430, LOC103840509, LOC103870207, TRNAP-UGG, LOC103828814, LOC103851069, LOC103852558, LOC103870511, LOC103859035, LOC103865990, LOC103842966, LOC103867618, LOC103844643, LOC103837632, LOC103859040, LOC103836575, LOC103864608, LOC103840004, LOC103855799, LOC103873105, LOC103842033, LOC103830842, LOC103838096, LOC103869861,
LOC103846768, LOC103867815, LOC103854107, LOC103841503, LOC103875246, LOC103846892, LOC103831334, LOC103842994, LOC103855619, LOC103853486, LOC103827510, LOC103851434, LOC103837321, LOC103861798, LOC103862526, LOC103842117, LOC103871151, LOC103844287, LOC103852797, LOC103851230, LOC103874327, LOC103837753, LOC103832397, LOC103875081, LOC103829539,
LOC103830573, LOC103872264, LOC103875353, LOC103865326, LOC103847537, LOC103856588, LOC103854713, LOC103834772, LOC103859351, LOC103871755, LOC103850981, LOC103866793, LOC103858552, LOC103846664, LOC103857899, LOC103855622, LOC103871352, LOC103864093, LOC103865253, LOC103858745, LOC103827918, LOC103854645, LOC103872378, LOC103830987, LOC103830055,
LOC103870254, LOC103871033, TRNAI-UAU, LOC103855665, LOC103855940, LOC103865302, LOC103859283, LOC103831336, LOC103845145, LOC103827664, LOC103848055, LOC103859609, LOC103867196, LOC103867171, LOC103847245, LOC103842082, LOC103845884, LOC103865284, LOC103836432, LOC103866759, LOC103871813, LOC103874313, LOC103862481, LOC103846289, LOC103840694,
LOC103855250, LOC103870653, LOC103847182, LOC103866446, LOC103860738, LOC103853830, LOC103831307, LOC103873835, LOC103853528, LOC103872374, LOC103828129, LOC103868192, LOC103843139, LOC103861699, LOC103856159, LOC103868493, LOC103860319, LOC103871259, LOC103834104, LOC103854928, LOC103866607, LOC103872473, LOC103870051, LOC103842348, LOC103859821,
LOC103852021, LOC103860557, LOC103873999, LOC103844113, LOC103828276, LOC103854366, LOC103869087, LOC103870746, LOC103833203, LOC103875372, LOC103849753, LOC103863134, LOC103845706, LOC103834905, LOC103851121, LOC103851424, LOC103872455, LOC103863944, LOC103864310, LOC103870675, LOC103834141, LOC103848816, LOC103867345, LOC103839246, LOC103856511,
LOC103848623, LOC103855153, LOC103861071, LOC103837974, LOC103870713, LOC103874704, LOC103839398, LOC103873743, LOC103853334, LOC103842212, LOC103843442, LOC103834202, LOC103832474, LOC103871838, LOC103857450, LOC103870253, LOC103852176, LOC103874008, TRNAA-CGC, LOC103871168, LOC103841559, LOC103838086, LOC103836084, LOC103866518, LOC103841528,
LOC103870976, LOC103841669, LOC103842991, TRNAH-GUG, LOC103870327, LOC103845023, LOC103872462, LOC103855353, LOC103870524, LOC103873726, LOC103837316, LOC103861486, LOC103855603, LOC103834191, LOC103871539, LOC103845841, LOC103847314, LOC103841187, LOC103851643, LOC103847506, LOC103875395, LOC103869940, LOC103832036, LOC103836536, LOC103836633,
LOC103833399, LOC103860298, LOC103866508, LOC103856150, LOC103835527

Regulon: LOC103842297 targets
Product: trihelix transcription factor ASIL2
